Valine, leucine and isoleucine degradation - Methylibium sp. Pch-M
KEGG pathway metp00280
Organism: Methylibium sp. Pch-M (Prokaryotes > Bacteria > Betaproteobacteria > Methylibium)
Genes are placed on KEGG's reference pathway by orthology. The organism may not use every step.
Only part of this genome's gene assignments is listed here.
Class: Metabolism > Amino acid metabolism

Leucine degradation, leucine => acetoacetate + acetyl-CoA (module M00036, partly present)
Step 1: L-Leucine <=> 4-Methyl-2-oxopentanoate. L-Leucine + 2-Oxoglutarate <=> 4-Methyl-2-oxopentanoate + L-Glutamate (R01090, EC 2.6.1.42). Catalysed by branched-chain amino acid aminotransferase: C1M51_07610.
Step 2: 4-Methyl-2-oxopentanoate + Enzyme N6-(lipoyl)lysine => [Dihydrolipoyllysine-residue (2-methylpropanoyl)transferase] S-(3-methylbutanoyl)dihydrolipoyllysine. Reaction R07601 then R07602.
Step 3: [Dihydrolipoyllysine-residue (2-methylpropanoyl)transferase] S-(3-methylbutanoyl)dihydrolipoyllysine => 3-Methylbutanoyl-CoA + Enzyme N6-(dihydrolipoyl)lysine. Reaction R04097.
Step 4: Enzyme N6-(dihydrolipoyl)lysine => Enzyme N6-(lipoyl)lysine. Enzyme N6-(dihydrolipoyl)lysine + NAD+ <=> Enzyme N6-(lipoyl)lysine + NADH + H+ (R07618, EC 1.8.1.4). Catalysed by dihydrolipoyl dehydrogenase: C1M51_16200, lpdA (C1M51_17070), lpdA (C1M51_17555).
Step 5: From the product of step 3: 3-Methylbutanoyl-CoA => 3-Methylcrotonyl-CoA. 3-Methylbutanoyl-CoA + FAD <=> 3-Methylcrotonyl-CoA + FADH2 (R04095, EC 1.3.8.4, 1.3.8.7). Catalysed by acyl-CoA dehydrogenase: C1M51_17870; isovaleryl-CoA dehydrogenase: C1M51_06625.
Step 6: 3-Methylcrotonyl-CoA => 3-Methylglutaconyl-CoA. ATP + 3-Methylcrotonyl-CoA + HCO3- <=> ADP + Orthophosphate + 3-Methylglutaconyl-CoA (R04138, EC 6.4.1.4). Catalysed by 3-methylcrotonyl-CoA carboxylase alpha subunit: C1M51_06605; 3-methylcrotonyl-CoA carboxylase beta subunit: C1M51_06620.
Step 7: 3-Methylglutaconyl-CoA <=> (S)-3-Hydroxy-3-methylglutaryl-CoA. (S)-3-Hydroxy-3-methylglutaryl-CoA <=> 3-Methylglutaconyl-CoA + H2O (R02085, EC 4.2.1.18). Catalysed by methylglutaconyl-CoA hydratase: C1M51_06615, C1M51_13605.
Step 8: (S)-3-Hydroxy-3-methylglutaryl-CoA => Acetoacetate. (S)-3-Hydroxy-3-methylglutaryl-CoA <=> Acetyl-CoA + Acetoacetate (R01360, EC 4.1.3.4). Catalysed by hydroxymethylglutaryl-CoA lyase: C1M51_06595.

Propanoyl-CoA metabolism, propanoyl-CoA => succinyl-CoA (module M00741, partly present)
Step 1: Propanoyl-CoA => (S)-Methylmalonyl-CoA. ATP + Propanoyl-CoA + HCO3- <=> ADP + Orthophosphate + (S)-Methylmalonyl-CoA (R01859, EC 6.4.1.3). Catalysed by propionyl-CoA carboxylase alpha subunit: C1M51_04165; propionyl-CoA carboxylase beta subunit: C1M51_04170.
Step 2: (S)-Methylmalonyl-CoA <=> (R)-Methylmalonyl-CoA. Reaction R02765.
Step 3: (R)-Methylmalonyl-CoA <=> Succinyl-CoA (R00833, EC 5.4.99.2). Catalysed by methylmalonyl-CoA mutase: C1M51_04180.

Further reactions
(S)-2-Methylbutanoyl-CoA => 2-Methylbut-2-enoyl-CoA. (S)-2-Methylbutanoyl-CoA + Acceptor <=> 2-Methylbut-2-enoyl-CoA + Reduced acceptor (R03172, EC 1.3.8.7). Catalysed by acyl-CoA dehydrogenase: C1M51_17870.
2-Methylbut-2-enoyl-CoA => (2S,3S)-3-Hydroxy-2-methylbutanoyl-CoA. (2S,3S)-3-Hydroxy-2-methylbutanoyl-CoA <=> 2-Methylbut-2-enoyl-CoA + H2O (R04204, EC 4.2.1.17). Catalysed by enoyl-CoA hydratase: C1M51_12100.
2-Methylacetoacetyl-CoA => Propanoyl-CoA + Acetyl-CoA. Propanoyl-CoA + Acetyl-CoA <=> CoA + 2-Methylacetoacetyl-CoA (R00927, EC 2.3.1.16). Catalysed by acetyl-CoA acyltransferase: C1M51_11210.
Acetyl-CoA <=> Acetoacetyl-CoA. 2 Acetyl-CoA <=> CoA + Acetoacetyl-CoA (R00238, EC 2.3.1.16, 2.3.1.9). Catalysed by acetyl-CoA C-acetyltransferase: C1M51_00525, C1M51_06660, C1M51_18280, C1M51_18685; acetyl-CoA acyltransferase: C1M51_11210.
2-Methylpropanoyl-CoA => 2-Methylprop-2-enoyl-CoA. 2-Methylpropanoyl-CoA + Acceptor <=> 2-Methylprop-2-enoyl-CoA + Reduced acceptor (R02661, EC 1.3.8.7). Catalysed by acyl-CoA dehydrogenase: C1M51_17870.
2-Methylprop-2-enoyl-CoA => (S)-3-Hydroxyisobutyryl-CoA. 2-Methylprop-2-enoyl-CoA + H2O <=> (S)-3-Hydroxyisobutyryl-CoA (R04224, EC 4.2.1.17). Catalysed by enoyl-CoA hydratase: C1M51_12100.
(S)-3-Hydroxyisobutyrate <=> (S)-Methylmalonate semialdehyde. (S)-3-Hydroxyisobutyrate + NAD+ <=> (S)-Methylmalonate semialdehyde + NADH + H+ (R05066, EC 1.1.1.31). Catalysed by 3-hydroxyisobutyrate dehydrogenase: C1M51_08690.
(S)-Methylmalonate semialdehyde => Methylmalonate. (S)-Methylmalonate semialdehyde + NAD+ + H2O <=> Methylmalonate + NADH + H+ (R03869, EC 1.2.1.3). Catalysed by aldehyde dehydrogenase (NAD+): C1M51_15225.
Methylmalonate => (R)-Methylmalonyl-CoA. Methylmalonate + CoA + ATP <=> (R)-Methylmalonyl-CoA + AMP + Diphosphate (R03383, EC 6.2.1.-). Catalysed by malonyl-CoA/methylmalonyl-CoA synthetase: C1M51_02650.
3-Methylcrotonyl-CoA <=> 3-Hydroxyisovaleryl-CoA. 3-Hydroxyisovaleryl-CoA <=> 3-Methylcrotonyl-CoA + H2O (R04137, EC 4.2.1.17). Catalysed by enoyl-CoA hydratase: C1M51_12100.
Acetoacetate <=> Acetoacetyl-CoA. Succinyl-CoA + Acetoacetate <=> Succinate + Acetoacetyl-CoA (R00410, EC 2.8.3.5). Catalysed by 3-oxoacid CoA-transferase subunit A: C1M51_00955; 3-oxoacid CoA-transferase subunit B: C1M51_00950.
L-Valine <=> 3-Methyl-2-oxobutanoic acid. L-Valine + 2-Oxoglutarate <=> 3-Methyl-2-oxobutanoic acid + L-Glutamate (R01214, EC 2.6.1.42). Catalysed by branched-chain amino acid aminotransferase: C1M51_07610.
2-Methyl-3-oxopropanoate => Propanoyl-CoA. 2-Methyl-3-oxopropanoate + CoA + NAD+ <=> Propanoyl-CoA + CO2 + NADH + H+ (R00922, EC 1.2.1.27). Catalysed by malonate-semialdehyde dehydrogenase (acetylating) / methylmalonate-semialdehyde dehydrogenase: mmsA (C1M51_07470).
L-Isoleucine <=> (S)-3-Methyl-2-oxopentanoic acid. L-Isoleucine + 2-Oxoglutarate <=> (S)-3-Methyl-2-oxopentanoic acid + L-Glutamate (R02199, EC 2.6.1.42). Catalysed by branched-chain amino acid aminotransferase: C1M51_07610.
L-3-Aminoisobutanoate <=> (S)-Methylmalonate semialdehyde. L-Alanine + (S)-Methylmalonate semialdehyde <=> Pyruvate + L-3-Aminoisobutanoate (R04187, EC 2.6.1.18). Catalysed by beta-alanine--pyruvate transaminase: C1M51_18125.
